Pantothenate and CoA biosynthesis - Neptunomonas concharum
KEGG pathway ncu00770
Organism: Neptunomonas concharum (Prokaryotes > Bacteria > other Gammaproteobacteria > Neptunomonas)
The steps and any description are KEGG's general ones. This genome's genes are matched to them by orthology.
Class: Metabolism > Metabolism of cofactors and vitamins

Pantothenate biosynthesis, valine/L-aspartate => pantothenate (module M00119, complete in this genome):
1) L-Valine <=> 3-Methyl-2-oxobutanoic acid. L-Valine + 2-Oxoglutarate <=> 3-Methyl-2-oxobutanoic acid + L-Glutamate (R01214, EC 2.6.1.42). Catalysed by branched-chain amino acid aminotransferase: F0U83_01305.
2) 3-Methyl-2-oxobutanoic acid => 2-Dehydropantoate. 5,10-Methylenetetrahydrofolate + 3-Methyl-2-oxobutanoic acid + H2O <=> Tetrahydrofolate + 2-Dehydropantoate (R01226, EC 2.1.2.11). Catalysed by 3-methyl-2-oxobutanoate hydroxymethyltransferase: panB (F0U83_15175).
3) 2-Dehydropantoate <=> (R)-Pantoate. (R)-Pantoate + NADP+ <=> 2-Dehydropantoate + NADPH + H+ (R02472, EC 1.1.1.169). Catalysed by 2-dehydropantoate 2-reductase: F0U83_12290.
4) New starting compound: L-Aspartate => beta-Alanine. L-Aspartate <=> beta-Alanine + CO2 (R00489, EC 4.1.1.11). Catalysed by aspartate 1-decarboxylase: F0U83_07885.
5) (R)-Pantoate + beta-Alanine => Pantothenate. ATP + (R)-Pantoate + beta-Alanine <=> AMP + Diphosphate + Pantothenate (R02473, EC 6.3.2.1). Catalysed by pantoate--beta-alanine ligase: F0U83_15180.

Coenzyme A biosynthesis, pantothenate => CoA (module M00120, complete in this genome):
1) Pantothenate => D-4'-Phosphopantothenate. ATP + Pantothenate <=> ADP + D-4'-Phosphopantothenate (R03018, EC 2.7.1.33). Catalysed by type III pantothenate kinase: F0U83_15870.
2) D-4'-Phosphopantothenate => (R)-4'-Phosphopantothenoyl-L-cysteine. CTP + D-4'-Phosphopantothenate + L-Cysteine <=> CMP + Diphosphate + (R)-4'-Phosphopantothenoyl-L-cysteine (R04231, EC 6.3.2.5). Catalysed by phosphopantothenoylcysteine decarboxylase / phosphopantothenate---cysteine ligase: coaBC (F0U83_14830).
3) (R)-4'-Phosphopantothenoyl-L-cysteine => Pantetheine 4'-phosphate. (R)-4'-Phosphopantothenoyl-L-cysteine <=> Pantetheine 4'-phosphate + CO2 (R03269, EC 4.1.1.36). Catalysed by phosphopantothenoylcysteine decarboxylase / phosphopantothenate---cysteine ligase: coaBC.
4) Pantetheine 4'-phosphate <=> Dephospho-CoA. ATP + Pantetheine 4'-phosphate <=> Diphosphate + Dephospho-CoA (R03035, EC 2.7.7.3). Catalysed by pantetheine-phosphate adenylyltransferase: coaD (F0U83_00995).
5) Dephospho-CoA => CoA. ATP + Dephospho-CoA <=> ADP + CoA (R00130, EC 2.7.1.24). Catalysed by dephospho-CoA kinase: F0U83_04575.

Further reactions:
- 3-Aminopropanal => beta-Alanine. 3-Aminopropanal + NAD+ + H2O <=> beta-Alanine + NADH + H+ (R00904, EC 1.2.1.3). Catalysed by aldehyde dehydrogenase (NAD+): F0U83_05530.
- Pantetheine 4'-phosphate <=> Dephospho-CoA. Dephospho-CoA + H2O <=> Pantetheine 4'-phosphate + AMP (R03036, EC 3.6.1.9). Catalysed by nucleoside triphosphate diphosphatase: mazG (F0U83_13355).
- CoA + Apo-[acyl-carrier protein] => Acyl-carrier protein + Adenosine 3',5'-bisphosphate. CoA + Apo-[acyl-carrier protein] <=> Adenosine 3',5'-bisphosphate + Acyl-carrier protein (R01625, EC 2.7.8.7). Catalysed by holo-[acyl-carrier protein] synthase: F0U83_13400.
- Pyruvate => (S)-2-Acetolactate. (S)-2-Acetolactate + CO2 <=> 2 Pyruvate (R00226, EC 2.2.1.6). Catalysed by acetolactate synthase I/II/III large subunit: F0U83_15360; acetolactate synthase I/III small subunit: ilvN (F0U83_15355).
- (S)-2-Acetolactate => (R)-2,3-Dihydroxy-3-methylbutanoate. (R)-2,3-Dihydroxy-3-methylbutanoate + NADP+ <=> (S)-2-Acetolactate + NADPH + H+ (R04439, EC 1.1.1.86). Catalysed by ketol-acid reductoisomerase: ilvC (F0U83_05515).
- (R)-2,3-Dihydroxy-3-methylbutanoate => 3-Methyl-2-oxobutanoic acid. (R)-2,3-Dihydroxy-3-methylbutanoate <=> 3-Methyl-2-oxobutanoic acid + H2O (R04441, EC 4.2.1.9). Catalysed by dihydroxy-acid dehydratase: ilvD (F0U83_01240).
- Pantetheine => Pantetheine 4'-phosphate. ATP + Pantetheine <=> ADP + Pantetheine 4'-phosphate (R02971, EC 2.7.1.33). Catalysed by type III pantothenate kinase: F0U83_15870.
- N-((R)-Pantothenoyl)-L-cysteine => (R)-4'-Phosphopantothenoyl-L-cysteine. ATP + N-((R)-Pantothenoyl)-L-cysteine <=> ADP + (R)-4'-Phosphopantothenoyl-L-cysteine (R04391, EC 2.7.1.33). Catalysed by type III pantothenate kinase: F0U83_15870.

Modules complete in this genome:
- Valine/isoleucine biosynthesis, pyruvate => valine / 2-oxobutanoate => isoleucine (M00019)
- Pantothenate biosynthesis, valine/L-aspartate => pantothenate (M00119)
- Coenzyme A biosynthesis, pantothenate => CoA (M00120)
